Organism: Helianthus annuus
Source: MapMan bin assignment (PLAZA 5.0)

Genes assigned to this bin (3):
- HanXRQChr14g0448701
- HanXRQChr07g0199481
- HanXRQChr07g0199241

MapMan bin: External stimuli response > temperature > heat response > organellar chaperone (Clp-p/Clp-m)
Identifier: 26.4.2.4
Parent bin: External stimuli response > temperature > heat response
